Pentose phosphate pathway in Cenarchaeum symbiosum A

Genome GCA_000200715.1 (Nitrososphaerota); 3 of 8 orthologous groups present.

- Rpe, Ribulose-5-phosphate 3-epimerase (COG0036; EC 5.1.3.1): CENSYa_0086 (ABK76731.1, 504 aa)
  D-ribulose 5-phosphate = D-xylulose 5-phosphate
- RpiA, Ribose 5-phosphate isomerase A (COG0120; EC 5.3.1.6): CENSYa_0034 (ABK76684.1, 225 aa)
  aldehydo-D-ribose 5-phosphate = D-ribulose 5-phosphate
- TalB, Transaldolase (COG0176; EC 2.2.1.2): CENSYa_0088 (ABK76733.1, 203 aa)
  D-sedoheptulose 7-phosphate + D-glyceraldehyde 3-phosphate = D-erythrose 4-phosphate + beta-D-fructose 6-phosphate
Not found in this genome: Zwf (COG0364), Pgl (COG0363), Gnd (COG0362), RpiB (COG0698), TktA (COG0021)
